ATP biosynthesis

Organism: Zea mays
Source: CornCyc table of 20230103 (computationally predicted pathway/genome database)

Identifier: PWY-7980
Pathway class: Generation of Precursor Metabolites and Energy
Linked pathways: ATP -> adenosine deoxyribonucleotides de novo biosynthesis II; ADP -> adenosine ribonucleotides de novo biosynthesis
Evidence in the reference record: experimental

Reactions in order:
1. ADP [in] + phosphate [in] + 4 H+ [out] <=> ATP [in] + H2O [in] + 3 H+ [in] (EC 7.1.2.2; ATPSYN-RXN; location: inner membrane (sensu Gram-negative Bacteria))
   enzyme: ATP synthase, encoded by Zm00001eb008610, Zm00001eb039130, Zm00001eb039140, Zm00001eb039180, Zm00001eb068780, Zm00001eb095390, Zm00001eb105270, Zm00001eb105860, Zm00001eb106630, Zm00001eb111070, Zm00001eb119630, Zm00001eb156500, Zm00001eb157850, Zm00001eb161180, Zm00001eb161770, Zm00001eb180500, Zm00001eb188600, Zm00001eb194350, Zm00001eb206930, Zm00001eb233450, Zm00001eb238260, Zm00001eb295050, Zm00001eb303030, Zm00001eb322600, Zm00001eb323620, Zm00001eb330190, Zm00001eb343030, Zm00001eb349790, Zm00001eb357940, Zm00001eb359540, Zm00001eb387680, Zm00001eb394860, Zm00001eb400220, Zm00001eb414980, Zm00001eb434640, Zm00001eb434920, Zm00001eb434980, Zm00001eb435040, Zm00001eb435050, Zm00001eb435190, Zm00001eb435200, Zm00001eb435400, Zm00001eb435450, Zm00001eb435660, Zm00001eb435720, Zm00001eb436190, Zm00001eb436240, Zm00001eb436300, Zm00001eb436340, Zm00001eb436480, Zm00001eb436800, Zm00001eb437040, Zm00001eb437230, Zm00001eb437490, Zm00001eb437510, Zm00001eb440810, Zm00001eb441570, Zm00001eb441850, Zm00001eb442490, Zm00001eb442780, Zm00001eb442880, Zm00001d000270, Zm00001d007118, Zm00001d043834, Zm00001d022489, Zm00001d021721, Zm00001d009488, Zm00001d053765, Zm00001d051595, Zm00001d048091, Zm00001d011504, Zm00001d043991, Zm00001d011546, Zm00001d038490, Zm00001d039330, Zm00001d044441, Zm00001d028207, Zm00001d006565

Genes (67): Zm00001eb008610, atpE, Zm00001eb039140, Zm00001eb039180, Zm00001eb068780, Zm00001eb095390, Zm00001eb105270, Zm00001eb105860, Zm00001eb106630, Zm00001eb111070, Zm00001eb119630, Zm00001eb156500, Zm00001eb157850, Zm00001eb161180, Zm00001eb161770, Zm00001eb180500, Zm00001eb188600, Zm00001eb194350, Zm00001eb206930, Zm00001eb233450, Zm00001eb238260, Zm00001eb295050, Zm00001eb303030, Zm00001eb322600, Zm00001eb323620, Zm00001eb330190, Zm00001eb343030, Zm00001eb349790, Zm00001eb357940, Zm00001eb359540, ATP5E_3, Zm00001eb394860, Zm00001eb400220, Zm00001eb414980, ATPA, Zm00001eb434920, Zm00001eb434980, Zm00001eb435050, Zm00001eb435190, atpA, Zm00001eb436190, Zm00001eb436240, Zm00001eb436300, Zm00001eb436340, Zm00001eb436480, Zm00001eb437490, Zm00001eb437510, Zm00001eb441850, Zm00001eb442490, Zm00001eb442880, Zm00001d000270, Zm00001d007118, Zm00001d043834, Zm00001d022489, Zm00001d021721, Zm00001d009488, Zm00001d053765, Zm00001d051595, Zm00001d048091, Zm00001d011504, Zm00001d043991, Zm00001d011546, Zm00001d038490, Zm00001d039330, Zm00001d044441, Zm00001d028207, Zm00001d006565
